MapMan bin: Nutrient uptake > nitrogen assimilation > nitrate uptake system > nitrate transceptor (NRT1.1)
Species: Citrus clementina
Database: MapMan bin assignment (PLAZA 5.0)
Identifier: 25.1.2.1
Parent bin: Nutrient uptake > nitrogen assimilation > nitrate uptake system

Genes assigned to this bin (1):
- LOC18047427 (protein NRT1/ PTR FAMILY 6.3)
